# Solute transport > carrier-mediated transport > APC superfamily > aromatic amino acid transporter (HAAAP)

Organism: Beta vulgaris
Source: MapMan bin assignment (PLAZA 5.0)

Genes assigned to this bin (2):
- EL10Ac4g10057
- EL10Ac5g11761

Identifier: 24.2.3.8
Parent bin: Solute transport > carrier-mediated transport > APC superfamily
